DNAH12: predicted functional interactions
Reactome functional interaction network. Organism: Homo sapiens.

DNAH12 has a predicted functional interaction (classifier score) with DNAH10 (0.90), DNAH14 (0.94), DNAH2 (0.89), DNAH5 (0.91), DNAH6 (0.89), DNAH9 (0.92), DYNC1H1 (0.89).